AGORA2 Lactobacillus pontis DSM 8475: NAD metabolism
Organism: Lactobacillus pontis DSM 8475
9 reactions and 8 genes.
Reactions are grouped by the subsystem they have in other AGORA2 strains.

reaction | equation | compartment | EC | gene rule | PMID
NADK: NAD Kinase | ATP + NAD+ → ADP + H+ + NADP+ | cytoplasm | 2.7.1.23 | FD34_RS06975 | -
NADK2: NAD kinase (dTTP) | dTTP + NAD+ → dTDP + H+ + NADP+ | cytoplasm | 2.7.1.23 | FD34_RS06975 | -
PNP: Purine-Nucleoside Phosphorylase | phosphate + N-Ribosylnicotinamide ⇌ H+ + Nicotinamide + alpha-D-Ribose 1-phosphate | cytoplasm | 2.4.2.-, 2.4.2.1 | FD34_RS04925 | -
NNAM: nicotinamidase | H2O + Nicotinamide → Nicotinate + Ammonium | cytoplasm | 3.5.1.19 | FD34_RS02035 or FD34_RS05925 | -
NAPRT: NAPRTase | H+ + Nicotinate + 5-Phospho-alpha-D-ribose 1-diphosphate → Nicotinate D-ribonucleotide + Diphosphate | cytoplasm | 2.4.2.11 | FD34_RS05930 or FD34_RS05425 | -
NNATr: Nicotinate-Nucleotide Adenylyltransferase | ATP + H+ + Nicotinate D-ribonucleotide → Deamino-NAD+ + Diphosphate | cytoplasm | 2.7.7.1, 2.7.7.18 | FD34_RS03235 | -
NADS1: NAD synthase (nh3) | ATP + Deamino-NAD+ + Ammonium → AMP + H+ + NAD+ + Diphosphate | cytoplasm | 6.3.1.5, 6.3.5.1 | FD34_RS05420 | -
NNDMBRT: Nicotinate-nucleotide dimethylbenzimidazole phosphoribosyltransferase | 5,6-Dimethylbenzimidazole + Nicotinate D-ribonucleotide → N1-(5-Phospho-alpha-D-ribosyl)-5,6-dimethylbenzimidazole + H+ + Nicotinate | cytoplasm | 2.4.2.21 | - | -
NP1_r: nucleotide phosphatase | H+ + Nicotinate + alpha-D-Ribose 1-phosphate ⇌ Nicotinate D-ribonucleoside + phosphate | cytoplasm | 2.4.2.1 | FD34_RS04925 | -